(R)-noradrenaline biosynthesis in Nycticryphes semicollaris

Class: Catecholamine biosynthesis. Proteins placed by automatic annotation (unreviewed entries).

Sub-pathway: (R)-noradrenaline from dopamine
Step 1 of 1: dopamine beta-monooxygenase (EC 1.14.17.1). Genes: Dbh (NYCSEM_R00089, A0A7L1HU73)
  dopamine + 2 L-ascorbate + O2 = (R)-noradrenaline + 2 monodehydro-L-ascorbate radical + H2O [RHEA:19117]
